A KEGG organism pathway
Organism: Pleurocapsa sp. PCC 7327 (Prokaryotes > Bacteria > Cyanobacteriota > Pleurocapsa)
Projected from a reference pathway through KEGG orthologs, so not all of it need apply to this organism.

Interactions and regulation (reference wiring, genes placed by orthology):
- Orthophosphate is linked to the complex of Ple7327_1247 [pstB]/Ple7327_3385 [pstB] + Ple7327_1248 [pstA]/Ple7327_3386 [pstA] + Ple7327_1249 [pstC]/Ple7327_3387 [pstC] + Ple7327_1250 [pstS] group (Ple7327_1250 [pstS], Ple7327_0066 [pstS], Ple7327_3388 [pstS], Ple7327_3389 [pstS], Ple7327_3618 [pstS]) (relation type not given).
- HCO3- is linked to the complex of Ple7327_1541 [cmpD] + Ple7327_1542 [cmpC] + Ple7327_1543 [cmpB] + Ple7327_1544 [cmpA] (relation type not given).
- Nitrate/Nitrite/Cyanate is linked to the complex of Ple7327_3207 [nrtD] + Ple7327_3208 [nrtC] + Ple7327_3209 [nrtB] + Ple7327_2883 [nrtA]/Ple7327_3210 [nrtA] (relation type not given).
- Orthophosphoric monoester is linked to the complex of Ple7327_2746 [phnC] + Ple7327_2744 [phnE]/Ple7327_2745 [phnE] + Ple7327_2747 [phnD] (relation type not given).
- Lipopolysaccharide is linked to the complex of Ple7327_0037 [wzt]/Ple7327_2119 [wzt]/Ple7327_3552 [wzt] + Ple7327_0038 [wzm]/Ple7327_3551 [wzm]/Ple7327_2118 [wzm] (relation type not given).
- Spermidine/Putrescine is linked to the complex of Ple7327_0754 [potA] + Ple7327_0913 [potB] + Ple7327_0914 [potC] + Ple7327_0755 [potD]/Ple7327_4492 [potD] (relation type not given).
- Fe3+ is linked to the complex of Ple7327_1501 [afuC] + Ple7327_0358 [afuB] + Ple7327_1853 [afuA] (relation type not given).
- Molybdate is linked to Ple7327_0242 [modA] (relation type not given).
- L-Amino acid is linked to the complex of Ple7327_3867 [aapP] + Ple7327_3965 [aapM] + Ple7327_2345 [aapQ] + Ple7327_2346 [aapJ] (relation type not given).
- Lipopolysaccharide is linked to the complex of Ple7327_0533 [lptB] + Ple7327_1987 [lptG]/Ple7327_0532 [lptG] (relation type not given).
- Maltose/Maltodextrin is linked to Ple7327_2579 [msmX]/Ple7327_4553 [msmX] (relation type not given).
- Betaine/Choline/L-Proline is linked to the complex of Ple7327_3221 [opuA] + Ple7327_3222 [opuC] (relation type not given).
- Galactose oligosaccharide/Cyclomaltodextrin/Maltodextrin is linked to Ple7327_2579 [msmX]/Ple7327_4553 [msmX] (relation type not given).
- Melibiose/Raffinose/Isomaltotriose is linked to Ple7327_2579 [msmX]/Ple7327_4553 [msmX] (relation type not given).
- Mannitol/D-Sorbitol is linked to Ple7327_2579 [msmX]/Ple7327_4553 [msmX] (relation type not given).
- Glycine/L-Alanine/L-Glutamine is linked to the complex of Ple7327_0994 [natE] + Ple7327_3837 [natA] + Ple7327_1607 [natD] + Ple7327_3836 [natC] + Ple7327_0434 [natB] (relation type not given).
- Urea is linked to the complex of Ple7327_2291 [urtE] + Ple7327_2292 [urtD] + Ple7327_2294 [urtC] + Ple7327_2295 [urtB] + Ple7327_2296 [urtA] (relation type not given).
- Sucrose/Maltose/alpha,alpha-Trehalose is linked to Ple7327_2579 [msmX]/Ple7327_4553 [msmX] (relation type not given).
- alpha,alpha-Trehalose/Maltose is linked to the complex of Ple7327_0809 [thuG] + Ple7327_0810 [thuF] + Ple7327_0096 [thuE] (relation type not given).
- Cellobiose is linked to Ple7327_2579 [msmX]/Ple7327_4553 [msmX] (relation type not given).
- Chitobiose is linked to the complex of Ple7327_4648 [chiG] + Ple7327_0292 [chiF] + Ple7327_4266 [chiE] (relation type not given).
- alpha-1,5-L-Arabinobiose/alpha-1,5-L-Arabinotriose/alpha-1,5-L-Arabinotetraose is linked to Ple7327_2579 [msmX]/Ple7327_4553 [msmX] (relation type not given).
- Chitobiose is linked to Ple7327_2579 [msmX]/Ple7327_4553 [msmX] (relation type not given).
- Phospholipid is linked to the complex of Ple7327_1177 [mlaF] + Ple7327_0649 [mlaE] + Ple7327_1176 [mlaD] (relation type not given).
- D-Glucose/D-Mannose is linked to Ple7327_2579 [msmX]/Ple7327_4553 [msmX] (relation type not given).
- Cobalt ion is linked to the complex of Ple7327_0015 [cbiQ] + Ple7327_0013 [cbiM] + Ple7327_0016 [cbiO] + Ple7327_0014 [cbiN] (relation type not given).
- Nickel is linked to the complex of Ple7327_0015 [cbiQ] + Ple7327_0013 [cbiM] + Ple7327_0016 [cbiO] + Ple7327_1311 [cbiK]/Ple7327_2987 [cbiK] (relation type not given).
- Biotin is linked to Ple7327_4564 [bioY] (relation type not given).
- Biotin is linked to the complex of Ple7327_2794 [ecfT] + Ple7327_0598 [ecfA1] + Ple7327_4564 [bioY] + Ple7327_3976 [ecfA2] (relation type not given).

Genes:
- Ple7327_2883: ABC-type nitrate/sulfonate/bicarbonate transport system, periplasmic component [K15576]
- Ple7327_3210: ABC-type nitrate/sulfonate/bicarbonate transport system, periplasmic component [K15576]
- Ple7327_3209: nitrate ABC transporter, permease protein [K15577]
- Ple7327_3208: nitrate transport ATP-binding subunits C and D [K15578; EC 7.3.2.4]
- Ple7327_3207: nitrate transport ATP-binding subunits C and D [K15579]
- Ple7327_1544: ABC-type nitrate/sulfonate/bicarbonate transport system, periplasmic component [K11950]
- Ple7327_1543: nitrate ABC transporter, permease protein [K11951]
- Ple7327_1542: nitrate transport ATP-binding subunits C and D [K11952; EC 7.3.2.-]
- Ple7327_1541: nitrate transport ATP-binding subunits C and D [K11953; EC 7.3.2.-]
- Ple7327_0242: molybdenum ABC transporter, periplasmic molybdate-binding protein [K02020]
- Ple7327_1853: ABC-type Fe3+ transport system, periplasmic component [K02012]
- Ple7327_0358: ABC-type Fe3+ transport system, permease component [K02011]
- Ple7327_1501: ABC-type spermidine/putrescine transport system, ATPase component [K02010; EC 7.2.2.7]
- Ple7327_0755: spermidine/putrescine-binding periplasmic protein [K11069]
- Ple7327_4492: spermidine/putrescine-binding periplasmic protein [K11069]
- Ple7327_0914: ABC-type spermidine/putrescine transport system, permease component II [K11070]
- Ple7327_0913: ABC-type spermidine/putrescine transport system, permease component I [K11071]
- Ple7327_0754: spermidine/putrescine ABC transporter ATP-binding subunit [K11072; EC 7.6.2.11]
- Ple7327_3222: periplasmic glycine betaine/choline-binding (lipo)protein of an ABC-type transport system (osmoprotectant binding protein) [K05845]
- Ple7327_3221: ABC-type proline/glycine betaine transport system, ATPase component [K05847; EC 7.6.2.9]
- Ple7327_2579: ATPase component of ABC-type sugar transporter [K10112; EC 7.5.2.-]
- Ple7327_4553: ATPase component of ABC-type sugar transporter [K10112; EC 7.5.2.-]
- Ple7327_0096: ABC-type sugar transport system, periplasmic component [K10236]
- Ple7327_0810: permease component of ABC-type sugar transporter [K10237]
- Ple7327_0809: ABC-type sugar transport system, permease component [K10238]
- Ple7327_4266: ABC-type sugar transport system, periplasmic component [K17244]
- Ple7327_0292: permease component of ABC-type sugar transporter [K17245]
- Ple7327_4648: ABC-type sugar transport system, permease component [K17246]
- Ple7327_1176: ABC-type transport system involved in resistance to organic solvents, periplasmic component [K02067]
- Ple7327_0649: conserved hypothetical integral membrane protein [K02066]
- Ple7327_1177: ABC-type transport system involved in resistance to organic solvents, ATPase component [K02065]
- Ple7327_1250: phosphate binding protein [K02040]
- Ple7327_0066: ABC-type phosphate transport system, periplasmic component [K02040]
- Ple7327_3388: phosphate binding protein [K02040]
- Ple7327_3389: phosphate binding protein [K02040]
- Ple7327_3618: ABC-type phosphate transport system, periplasmic component [K02040]
- Ple7327_1249: phosphate ABC transporter, permease protein PstC [K02037]
- Ple7327_3387: phosphate ABC transporter, permease protein PstC [K02037]
- Ple7327_1248: phosphate ABC transporter, permease protein PstA [K02038]
- Ple7327_3386: phosphate ABC transporter, permease protein PstA [K02038]
- Ple7327_1247: phosphate ABC transporter, ATP-binding protein [K02036; EC 7.3.2.1]
- Ple7327_3385: phosphate ABC transporter, ATP-binding protein [K02036; EC 7.3.2.1]
- Ple7327_2747: phosphonate ABC transporter, periplasmic phosphonate binding protein [K02044]
- Ple7327_2744: phosphonate ABC transporter, permease protein PhnE [K02042]
- Ple7327_2745: phosphonate ABC transporter, permease protein PhnE [K02042]
- Ple7327_2746: phosphonate ABC transporter, ATP-binding protein [K02041; EC 7.3.2.2]
- Ple7327_2346: periplasmic component of amino acid ABC-type transporter/signal transduction system [K09969]
- Ple7327_2345: amine acid ABC transporter, permease protein, 3-TM region, His/Glu/Gln/Arg/opine family [K09970]
- Ple7327_3965: amine acid ABC transporter, permease protein, 3-TM region, His/Glu/Gln/Arg/opine family [K09971]
- Ple7327_3867: ABC-type polar amino acid transport system, ATPase component [K09972; EC 7.4.2.1]
- Ple7327_0434: ABC-type branched-chain amino acid transport system, periplasmic component [K11954]
- Ple7327_3836: ABC-type branched-chain amino acid transport system, permease component [K11955]
- Ple7327_1607: branched-chain amino acid ABC-type transport system, permease component [K11956]
- Ple7327_3837: ABC-type branched-chain amino acid transport systems, ATPase component [K11957]
- Ple7327_0994: ABC-type branched-chain amino acid transport systems, ATPase component [K11958]
- Ple7327_2296: urea ABC transporter, urea binding protein [K11959]
- Ple7327_2295: branched-chain amino acid ABC-type transport system, permease component [K11960]
- Ple7327_2294: urea ABC transporter, permease protein UrtC [K11961]
- Ple7327_2292: urea ABC transporter, ATP-binding protein UrtD [K11962]
- Ple7327_2291: urea ABC transporter, ATP-binding protein UrtE [K11963]
- Ple7327_0014: hypothetical protein [K02009]
- Ple7327_0013: ABC-type Co2+ transport system, permease component [K02007]
- Ple7327_0015: cobalt ABC transporter, permease protein CbiQ [K02008]
- Ple7327_0016: cobalt transport protein ATP-binding subunit [K02006]
- Ple7327_1311: nickel uptake transporter family protein [K10094]
- Ple7327_2987: nickel uptake transporter family protein [K10094]
- Ple7327_4564: hypothetical protein [K03523]
- Ple7327_2794: ABC-type cobalt transport system, permease component CbiQ [K16785]
- Ple7327_0598: ABC-type cobalt transport system, ATPase component [K16786; EC 7.-.-.-]
- Ple7327_3976: ABC-type cobalt transport system, ATPase component [K16787; EC 7.-.-.-]
- Ple7327_0038: ABC-type polysaccharide/polyol phosphate export systems, permease component [K09690]
- Ple7327_3551: ABC-type polysaccharide/polyol phosphate export systems, permease component [K09690]
- Ple7327_2118: ABC-type polysaccharide/polyol phosphate export systems, permease component [K09690]
- Ple7327_0037: ABC-type polysaccharide/polyol phosphate transport system, ATPase component [K09691; EC 7.5.2.14]
- Ple7327_2119: ABC-type polysaccharide/polyol phosphate transport system, ATPase component [K09691; EC 7.5.2.14]
- Ple7327_3552: ABC-type polysaccharide/polyol phosphate transport system, ATPase component [K09691; EC 7.5.2.14]
- Ple7327_1987: putative permease [K11720]
- Ple7327_0532: putative permease [K11720]
- Ple7327_0533: ABC-type (unclassified) transport system, ATPase component [K06861; EC 7.5.2.5]
- Ple7327_3903: ABC-type multidrug transport system, ATPase and permease component [K11085; EC 7.5.2.6]
- Ple7327_0601: ABC-type multidrug transport system, ATPase and permease component [K18889]
- Ple7327_4609: ABC-type multidrug transport system, ATPase and permease component [K18890]
- Ple7327_3159: ABC-type bacteriocin/lantibiotic exporter with N-terminal double-glycine peptidase domain [K11004]
- Ple7327_3954: type I secretion system ABC transporter, HlyB family [K11004]
- Ple7327_2845: ABC-type bacteriocin/lantibiotic exporter with N-terminal double-glycine peptidase domain [K11004]
- Ple7327_0125: ABC-type bacteriocin/lantibiotic exporter with N-terminal double-glycine peptidase domain [K11004]

The pathway described above: ABC transporters - Pleurocapsa sp. PCC 7327
KEGG pathway plp02010
Class: Environmental Information Processing > Membrane transport

The ATP-binding cassette (ABC) transporters form one of the largest known protein families, and are widespread in bacteria, archaea, and eukaryotes. They couple ATP hydrolysis to active transport of a wide variety of substrates such as ions, sugars, lipids, sterols, peptides, proteins, and drugs. The structure of a prokaryotic ABC transporter usually consists of three components; typically two integral membrane proteins each having six transmembrane segments, two peripheral proteins that bind and hydrolyze ATP, and a periplasmic (or lipoprotein) substrate-binding protein. Many of the genes for the three components form operons as in fact observed in many bacterial and archaeal genomes. On the other hand, in a typical eukaryotic ABC transporter, the membrane spanning protein and the ATP-binding protein are fused, forming a multi-domain protein with the membrane-spanning domain (MSD) and the nucleotide-binding domain (NBD).
